EMBL GEMs Oscillochloris trichoides DG 6: Murein Biosynthesis
Organism: Oscillochloris trichoides DG 6
3 reactions and 3 genes.
The model file names no subsystems; reactions are grouped by the subsystem or pathway that their identifiers have in BiGG, VMH, KEGG or MetaCyc, so a group may be only a fragment of its pathway.

1. Murein polymerizing transglycosylase (MPTG)
   2 Undecaprenyl-diphospho-N-acetylmuramoyl-(N-acetylglucosamine)-L-ala-D-glu-meso-2,6-diaminopimeloyl-D-ala-D-ala [cytosol] => 2 H+ [cytosol] + 2 Undecaprenyl diphosphate [cytosol] + Two linked disacharide pentapeptide murein units (uncrosslinked, middle of chain) [periplasm]
   Genes: WP_006563339.1 or WP_006563453.1

2. Murein crosslinking transpeptidase 1B:(A2pm->A2pm) (periplasm) (MCTP1Bpp)
   Two linked disacharide pentapeptide murein units (uncrosslinked, middle of chain) => D-Alanyl-D-alanine + Two disacharide linked murein units, pentapeptide corsslinked tripeptide (A2pm->A2pm) (middle of chain)  (periplasm)
   Genes: WP_006560806.1

3. Murein L,D-carboxypeptidase (murein5px3p) (periplasm) (MLDCP3App), EC 3.4.17.13
   H2O + Two disacharide linked murein units, pentapeptide corsslinked tripeptide (A2pm->A2pm) (middle of chain) => D-Alanyl-D-alanine + Two disacharide linked murein units, tripeptide crosslinked tripeptide (A2pm->A2pm) (middle of chain)  (periplasm)

Genes: WP_006560806.1, WP_006563339.1, WP_006563453.1